Clusters of the STRING functional association network
Organism: Vigna angularis
Each line gives the genes, then the name.

A0A0L9TKJ4, A0A0L9TZ45, A0A0L9V683, A0A0L9VEK8, A0A0L9VP59, A0A0L9VR34 -> Mixed, incl. Cell-cell signaling involved in cell fate commitment, and Leucine rich repeat 4
A0A0L9TYM7, A0A0L9UH48, A0A0L9V107, A0A0L9V1R7, A0A0L9V882 -> Heat shock protein HSP14.7/HSP23.5/HSP23.6-like, and Small heat shock protein
A0A0L9T7M1, A0A0L9TEI6, A0A0L9TFF5, A0A0L9TV35, A0A0L9TV74, A0A0L9TVP9, A0A0L9TY72, A0A0L9U0P5, A0A0L9U206, A0A0L9U2N7, A0A0L9U8P6, A0A0L9UM28, A0A0L9US99, A0A0L9UVY9, A0A0L9V8D6, A0A0L9VAW3, A0A0L9VIS5 -> Mixed, incl. Regulation of cell differentiation, and Fn3-like domain
A0A0L9TEI6, A0A0L9TV35, A0A0L9TY72, A0A0L9UVY9, A0A0L9VIS5 -> Mixed, incl. Fn3-like domain, and GPCR-chaperone
A0A0L9T7M1, A0A0L9U206, A0A0L9U2N7, A0A0L9U8P6, A0A0L9V8D6 -> Peptide receptor activity, and Forkhead associated domain
A0A0L9TI79, A0A0L9TJE7, A0A0L9V2Y5, A0A0L9V3I8, A0A0L9V5S9, A0A0L9VHH7, A0A0L9VHX0, A0A0L9VNG8, A0A0L9VNG9, A0A0L9VPC4, A0A0L9VPH9 -> Mixed, incl. Longitudinal axis specification, and Malectin domain
A0A0L9TI79, A0A0L9V3I8, A0A0L9V5S9, A0A0L9VHH7, A0A0L9VHX0, A0A0L9VPC4 -> Mixed, incl. Longitudinal axis specification, and Malectin domain
A0A0L9TU90, A0A0L9TUI7, A0A0L9TUZ8, A0A0L9U0X1, A0A0L9U241, A0A0L9U7H8, A0A0L9VKD6 -> Virus X resistance protein-like, coiled-coil domain, and Leucine-rich repeats, typical (most populated) subfamily
A0A0L9TCD0, A0A0L9TRJ3, A0A0L9U3V5, A0A0L9UGW7, A0A0L9UHA3, A0A0L9UHC4, A0A0L9UHG9, A0A0L9VG80 -> DnaJ C terminal domain, and Small heat shock protein
A0A0L9TPV3, A0A0L9TUD8, A0A0L9U4Y0, A0A0L9UCL4, A0A0L9UV49 -> Mixed, incl. Protein Patronus, and 2-hydroxy-palmitic acid dioxygenase Mpo1-like
A0A0L9TJA5, A0A0L9TZR5, A0A0L9UPX3, A0A0L9UZD7, A0A0L9VDL7 -> Response to carbon dioxide, and Protein spinster-like
A0A0L9T7H1, A0A0L9TAM0, A0A0L9TFH2, A0A0L9TJZ0, A0A0L9TZD3, A0A0L9U169, A0A0L9U1B3, A0A0L9U5E1, A0A0L9U5W5, A0A0L9U8C6, A0A0L9UB49, A0A0L9UI50, A0A0L9UIF8, A0A0L9UJV1, A0A0L9UJY8, A0A0L9UM27, A0A0L9UMT2, A0A0L9UNT4, A0A0L9UU01, A0A0L9UXF0, A0A0L9UXF5, A0A0L9UYL8, A0A0L9UYW2, A0A0L9V6V2, A0A0L9V6Z3, A0A0L9V876, A0A0L9VBV1, A0A0L9VC70, A0A0L9VCU5, A0A0L9VFZ1 -> Mostly uncharacterized, incl. Short-chain carboxylesterase activity, and C2H2-type zinc-finger protein AZF1/2/3-like
A0A0L9T7H1, A0A0L9TAM0, A0A0L9TJZ0, A0A0L9TZD3, A0A0L9U169, A0A0L9U1B3, A0A0L9U5E1, A0A0L9U5W5, A0A0L9UI50, A0A0L9UIF8, A0A0L9UJV1, A0A0L9UJY8, A0A0L9UMT2, A0A0L9UNT4, A0A0L9UU01, A0A0L9UXF0, A0A0L9UXF5, A0A0L9UYW2, A0A0L9V6V2, A0A0L9V876, A0A0L9VBV1, A0A0L9VC70, A0A0L9VFZ1 -> Mostly uncharacterized, incl. Short-chain carboxylesterase activity, and C2H2-type zinc-finger protein AZF1/2/3-like
A0A0L9T7H1, A0A0L9TAM0, A0A0L9U169, A0A0L9U5E1, A0A0L9UIF8, A0A0L9UJV1, A0A0L9UJY8, A0A0L9UNT4, A0A0L9UU01, A0A0L9V6V2, A0A0L9VFZ1 -> Mostly uncharacterized, incl. GH3 family, and Phytoalexin biosynthetic process
A0A0L9T7H1, A0A0L9U169, A0A0L9UIF8, A0A0L9UJY8, A0A0L9UNT4, A0A0L9UU01 -> Mixed, incl. GH3 family, and D-galactoside/L-rhamnose binding SUEL lectin domain superfamily
A0A0L9TJZ0, A0A0L9U1B3, A0A0L9UI50, A0A0L9UXF0, A0A0L9UXF5, A0A0L9VBV1, A0A0L9VC70 -> Mixed, incl. C2H2-type zinc-finger protein AZF1/2/3-like, and Wound-induced protein WI12
A0A0L9TFH2, A0A0L9U8C6, A0A0L9UM27, A0A0L9UYL8, A0A0L9V6Z3 -> Mixed, incl. Fasciclin-like arabinogalactan protein, group A
A0A0L9U1I1, A0A0L9U1R3, A0A0L9UZQ3, A0A0L9V777, A0A0L9VGD0 -> Mixed, incl. Polycistronic mRNA processing, and Energy quenching
A0A0L9T4D7, A0A0L9T590, A0A0L9THF3, A0A0L9TIE2, A0A0L9TK01, A0A0L9TUK3, A0A0L9U0M3, A0A0L9UBY7, A0A0L9UFA6, A0A0L9UNV2, A0A0L9URI2, A0A0L9UZ59, A0A0L9V0P7, A0A0L9VCX8, A0A0L9VCZ1, A0A0L9VCZ2, A0A0L9VD31, A0A0L9VJI6 -> Mixed, incl. Dullard phosphatase domain, eukaryotic, and Primary meristem tissue development
A0A0L9T4D7, A0A0L9THF3, A0A0L9TUK3, A0A0L9U0M3, A0A0L9UBY7, A0A0L9UFA6, A0A0L9UNV2, A0A0L9URI2, A0A0L9UZ59, A0A0L9V0P7, A0A0L9VD31, A0A0L9VJI6 -> Mixed, incl. Dullard phosphatase domain, eukaryotic, and Primary meristem tissue development
A0A0L9THF3, A0A0L9TUK3, A0A0L9U0M3, A0A0L9UBY7, A0A0L9UNV2, A0A0L9UZ59, A0A0L9VJI6 -> Mixed, incl. Dullard phosphatase domain, eukaryotic, and Primary meristem tissue development
A0A0L9TDA1, A0A0L9TDP4, A0A0L9TJT0, A0A0L9TPY4, A0A0L9TSX4, A0A0L9TZG0, A0A0L9UQE3, A0A0L9UTZ1, A0A0L9VCJ4, A0A0L9VHG2, A0A0L9VHI7 -> Mixed, incl. SNARE associated Golgi protein, and L-ascorbate oxidase, plants
A0A0L9TDP4, A0A0L9TJT0, A0A0L9UQE3, A0A0L9UTZ1, A0A0L9VCJ4, A0A0L9VHI7 -> Mixed, incl. L-ascorbate oxidase, plants, and METABOLIC NETWORK MODULATOR 1-like
A0A0L9TDA1, A0A0L9TPY4, A0A0L9TSX4, A0A0L9TZG0, A0A0L9VHG2 -> SNARE associated Golgi protein, and Negative regulation of programmed cell death
A0A0L9TAM5, A0A0L9TDI1, A0A0L9TNG9, A0A0L9TQA5, A0A0L9TQI3, A0A0L9TU61, A0A0L9TVH9, A0A0L9TWC4, A0A0L9TYA8, A0A0L9UDU9, A0A0L9UIR0, A0A0L9UJ48, A0A0L9UKG4, A0A0L9UN43, A0A0L9URB8, A0A0L9V6R2, A0A0L9VE33 -> Mixed, incl. Spliceosomal complex assembly, and Protein C2-DOMAIN ABA-RELATED
A0A0L9TAM5, A0A0L9TDI1, A0A0L9TNG9, A0A0L9TQI3, A0A0L9TVH9, A0A0L9TWC4, A0A0L9UDU9, A0A0L9UIR0, A0A0L9UJ48, A0A0L9UKG4, A0A0L9UN43, A0A0L9V6R2 -> Mixed, incl. Spliceosomal complex assembly, and Malectin domain
A0A0L9TDI1, A0A0L9TNG9, A0A0L9TVH9, A0A0L9UDU9, A0A0L9UKG4, A0A0L9UN43, A0A0L9V6R2 -> Spliceosomal complex assembly, and Protein kinase domain
A0A0L9TAM5, A0A0L9TQI3, A0A0L9TWC4, A0A0L9UIR0, A0A0L9UJ48 -> Mixed, incl. Regulation of floral organ abscission, and ICP0-binding domain of Ubiquitin-specific protease 7
A0A0L9T9Q9, A0A0L9T9T5, A0A0L9TCY4, A0A0L9TE33, A0A0L9TE63, A0A0L9TJC2, A0A0L9TQQ1, A0A0L9TVU7, A0A0L9U1P9, A0A0L9U346, A0A0L9U5Y1, A0A0L9UEF1, A0A0L9UID6, A0A0L9VF89, A0A0L9VFJ3, A0A0L9VI24, A0A0L9VMF8, A0A0L9VQF8, A0A0L9VRS9 -> Mixed, incl. Sialidase, and Copine, C-terminal
A0A0L9T9T5, A0A0L9TJC2, A0A0L9TQQ1, A0A0L9TVU7, A0A0L9U1P9, A0A0L9U5Y1, A0A0L9UEF1, A0A0L9VF89, A0A0L9VFJ3, A0A0L9VI24, A0A0L9VMF8, A0A0L9VQF8, A0A0L9VRS9 -> Mixed, incl. Copine, C-terminal, and Proteoglycan biosynthetic process
A0A0L9TUK7, A0A0L9TZI5, A0A0L9UWY2, A0A0L9V5A6, A0A0L9VFA9, A0A0L9VIV6 -> DnaJ C terminal domain, and Heat shock factor
A0A0L9T9T5, A0A0L9TQQ1, A0A0L9UEF1, A0A0L9VMF8, A0A0L9VQF8 -> Mixed, incl. Peroxisome biogenesis factor 2/10, and Zinc finger, RING-H2-type
A0A0L9T9Q9, A0A0L9TCY4, A0A0L9TE33, A0A0L9TE63, A0A0L9U346, A0A0L9UID6 -> Mixed, incl. Sialidase, and SAM dependent carboxyl methyltransferase
A0A0L9T609, A0A0L9T9Y9, A0A0L9TEP4, A0A0L9TG60, A0A0L9TGR7, A0A0L9TK86, A0A0L9TLG2, A0A0L9TM76, A0A0L9TPA4, A0A0L9TS80, A0A0L9TT16, A0A0L9TW69, A0A0L9TXN9, A0A0L9TXX0, A0A0L9U422, A0A0L9U4I3, A0A0L9U7Y7, A0A0L9U928, A0A0L9UBD0, A0A0L9UDB8, A0A0L9UGS4, A0A0L9UK53, A0A0L9UMR1, A0A0L9UN05, A0A0L9UPG0, A0A0L9UT76, A0A0L9UW84, A0A0L9UYH4, A0A0L9V7G8, A0A0L9V7N2, A0A0L9VC11, A0A0L9VDH1, A0A0L9VG61, A0A0L9VHM7, A0A0L9VIC3, A0A0L9VL82, A0A0L9VQ25, A0A0L9VRY1, A0A0L9VSM9, A0A0L9VTD8 -> Mixed, incl. Zinc finger, RING-CH-type, and Probable inactive purple acid phosphatase 14/16/28/29
A0A0L9T609, A0A0L9TEP4, A0A0L9TGR7, A0A0L9TK86, A0A0L9TLG2, A0A0L9TM76, A0A0L9TPA4, A0A0L9TS80, A0A0L9TT16, A0A0L9TW69, A0A0L9TXN9, A0A0L9TXX0, A0A0L9U422, A0A0L9U7Y7, A0A0L9UDB8, A0A0L9UGS4, A0A0L9UK53, A0A0L9UMR1, A0A0L9UN05, A0A0L9UT76, A0A0L9UW84, A0A0L9UYH4, A0A0L9V7G8, A0A0L9V7N2, A0A0L9VC11, A0A0L9VG61, A0A0L9VIC3, A0A0L9VL82, A0A0L9VRY1, A0A0L9VSM9, A0A0L9VTD8 -> Mixed, incl. Guanylate-binding protein, N-terminal, and Zinc finger, RING-CH-type
A0A0L9TGR7, A0A0L9TLG2, A0A0L9TM76, A0A0L9TT16, A0A0L9TW69, A0A0L9TXN9, A0A0L9TXX0, A0A0L9U422, A0A0L9U7Y7, A0A0L9UDB8, A0A0L9UGS4, A0A0L9UK53, A0A0L9UMR1, A0A0L9UT76, A0A0L9V7G8, A0A0L9V7N2, A0A0L9VG61, A0A0L9VIC3, A0A0L9VL82, A0A0L9VRY1, A0A0L9VSM9, A0A0L9VTD8 -> Mixed, incl. Guanylate-binding protein, N-terminal, and The RING-variant domain is a C4HC3 zinc-finger like motif found in a number of cellular and viral proteins. Some of these proteins have been shown both in vivo and in vitro to have ubiquitin E3 ligase activity.
A0A0L9TGR7, A0A0L9TLG2, A0A0L9TM76, A0A0L9TT16, A0A0L9TW69, A0A0L9TXN9, A0A0L9TXX0, A0A0L9U422, A0A0L9U7Y7, A0A0L9UDB8, A0A0L9UK53, A0A0L9V7G8, A0A0L9VG61, A0A0L9VIC3, A0A0L9VL82, A0A0L9VSM9, A0A0L9VTD8 -> Mixed, incl. Guanylate-binding protein, N-terminal, and Sodium ion transmembrane transport
A0A0L9TGR7, A0A0L9TLG2, A0A0L9TW69, A0A0L9UDB8, A0A0L9VIC3, A0A0L9VL82, A0A0L9VSM9 -> Mixed, incl. CTAG/Pcc1 family, and Guanylate-binding protein, N-terminal
A0A0L9TXN9, A0A0L9U422, A0A0L9U7Y7, A0A0L9V7G8, A0A0L9VG61 -> Mixed, incl. E3 ubiquitin-protein ligase BOI-like, and Plant bZIP transcription factors
A0A0L9UGS4, A0A0L9UMR1, A0A0L9UT76, A0A0L9V7N2, A0A0L9VRY1 -> Mixed, incl. Remodeling and spacing factor 1-like, and Negative regulation of seed germination
